Target: Custos
Organism: Rattus norvegicus (translated from human by orthology)
Evidence: text mining, prediction, high-throughput screens or automatic expansion of pathway diagrams; not curated as such by hand
Identifier: Q5I034
Protein name: Protein CUSTOS

Text-mined or predicted regulation:
- Transcription factors without a cited paper, each regulates transcription of Custos: A0A8I5ZMQ8, Egr1, Ets1, Gata3, Prdm14 [PAZAR, DoRothEA confidence D]; Yy1 [ENCODE-proximal]